Organism: Davidia involucrata
Source: MapMan bin assignment (PLAZA 5.0)

Genes assigned to this bin (2):
- Dinv13041
- Dinv44744

MapMan bin: Lipid metabolism > fatty acid biosynthesis > acetyl-CoA carboxylation > monomeric acetyl-CoA carboxylase
Identifier: 5.1.3.1
Parent bin: Lipid metabolism > fatty acid biosynthesis > acetyl-CoA carboxylation
